Organism: Halobacterium jilantaiense. Proteins placed by automatic annotation (unreviewed entries).

Member: pyruvate, water dikinase (EC 2.7.9.2). Genes: SAMN04487945_1210 (A0A1I0NWF8)
  pyruvate + ATP + H2O = phosphoenolpyruvate + AMP + phosphate + 2 H(+) [RHEA:11364]
Member: glucose-6-phosphate isomerase (EC 5.3.1.9). Genes: pgi (SAMN04487945_2303, A0A1I0Q6S6)
  alpha-D-glucose 6-phosphate = beta-D-fructose 6-phosphate [RHEA:11816]
Member: triose-phosphate isomerase (EC 5.3.1.1). Genes: tpiA (SAMN04487945_0379, A0A1I0MUC1)
  D-glyceraldehyde 3-phosphate = dihydroxyacetone phosphate [RHEA:18585]

Pathway: gluconeogenesis (carbohydrate biosynthesis) in Halobacterium jilantaiense.
